A KEGG organism pathway
Organism: Abiotrophia defectiva (Prokaryotes > Bacteria > Bacilli > Abiotrophia)
Projected from a reference pathway through KEGG orthologs, so not all of it need apply to this organism.
Only part of this genome's gene assignments is listed here.

[Genes]
* secA (FOC79_02975): preprotein translocase subunit SecA [K03070; EC 7.4.2.8]
* secE (FOC79_04260): preprotein translocase subunit SecE [K03073]
* secG (FOC79_01350): preprotein translocase subunit SecG [K03075]
* secY (FOC79_03410): preprotein translocase subunit SecY [K03076]
* ffh (FOC79_00225): signal recognition particle protein [K03106; EC 3.6.5.4]
* ftsY (FOC79_00245): fused signal recognition particle receptor [K03110]
* tatC (FOC79_09320): sec-independent protein translocase protein TatC [K03118]
* yajC (FOC79_00020): preprotein translocase subunit YajC [K03210]
* yidC (FOC79_00390): YidC/Oxa1 family membrane protein insertase [K03217]
* yidC (FOC79_04140): YidC/Oxa1 family membrane protein insertase [K03217]

This pathway is Bacterial secretion system - Abiotrophia defectiva.
KEGG pathway adc03070
Class: Environmental Information Processing > Membrane transport
